Organism: Nocardioides seonyuensis. Proteins placed by automatic annotation (unreviewed entries).

Sub-pathway: CDP-diacylglycerol from sn-glycerol 3-phosphate
Step 3 of 3: phosphatidate cytidylyltransferase (EC 2.7.7.41). Genes: EXE58_00820 (A0A4P7IDW8)
  a 1,2-diacyl-sn-glycero-3-phosphate + CTP + H(+) = a CDP-1,2-diacyl-sn-glycerol + diphosphate [RHEA:16229]

Pathway: CDP-diacylglycerol biosynthesis (phospholipid metabolism) in Nocardioides seonyuensis.
